# DNA damage response > nucleotide excision repair (NER) > multi-functional TFIIh complex > core module > subunit TFB2

Organism: Lupinus albus
Source: MapMan bin assignment (PLAZA 5.0)

Genes assigned to this bin (1):
- Lalb_Chr16g0383691

Identifier: 14.6.3.2.5
Parent bin: DNA damage response > nucleotide excision repair (NER) > multi-functional TFIIh complex > core module
